L-lysine biosynthesis via DAP pathway in Streptomyces benahoarensis

Class: Amino-acid biosynthesis. Proteins placed by automatic annotation (unreviewed entries).

Sub-pathway: (S)-tetrahydrodipicolinate from L-aspartate
Step 1 of 4: aspartate kinase (EC 2.7.2.4). Genes: FNZ23_22100 (A0A553YZC8)
  L-aspartate + ATP = 4-phospho-L-aspartate + ADP [RHEA:23776]
Step 2 of 4: aspartate-semialdehyde dehydrogenase (EC 1.2.1.11). Genes: asd (FNZ23_28165, A0A553XXN9)
  L-aspartate 4-semialdehyde + phosphate + NADP(+) = 4-phospho-L-aspartate + NADPH + H(+) [RHEA:24284]
Step 3 of 4: 4-hydroxy-tetrahydrodipicolinate synthase (EC 4.3.3.7). Genes: dapA (FNZ23_11455, A0A553ZL19)
  L-aspartate 4-semialdehyde + pyruvate = (2S,4S)-4-hydroxy-2,3,4,5-tetrahydrodipicolinate + H2O + H(+) [RHEA:34171]
Step 4 of 4: 4-hydroxy-tetrahydrodipicolinate reductase (EC 1.17.1.8). Genes: dapB (FNZ23_11480, A0A553ZKX6)
  (S)-2,3,4,5-tetrahydrodipicolinate + NAD(+) + H2O = (2S,4S)-4-hydroxy-2,3,4,5-tetrahydrodipicolinate + NADH + H(+) [RHEA:35323]
  (S)-2,3,4,5-tetrahydrodipicolinate + NADP(+) + H2O = (2S,4S)-4-hydroxy-2,3,4,5-tetrahydrodipicolinate + NADPH + H(+) [RHEA:35331]

Sub-pathway: LL-2,6-diaminopimelate from (S)-tetrahydrodipicolinate (succinylase route)
Step 1 of 3: 2,3,4,5-tetrahydropyridine-2,6-dicarboxylate N-succinyltransferase (EC 2.3.1.117). Genes: dapD (FNZ23_01315, A0A553ZR90)
  (S)-2,3,4,5-tetrahydrodipicolinate + succinyl-CoA + H2O = (S)-2-succinylamino-6-oxoheptanedioate + CoA [RHEA:17325]

Sub-pathway: DL-2,6-diaminopimelate from LL-2,6-diaminopimelate
Step 1 of 1: diaminopimelate epimerase (EC 5.1.1.7). Genes: dapF (FNZ23_28265, A0A553XWW4)
  (2S,6S)-2,6-diaminopimelate = meso-2,6-diaminopimelate [RHEA:15393]

Sub-pathway: L-lysine from DL-2,6-diaminopimelate
Step 1 of 1: diaminopimelate decarboxylase (EC 4.1.1.20). Genes: lysA (FNZ23_30310, A0A553XLD3), lysA (FNZ23_12535, A0A553ZJA6)
  meso-2,6-diaminopimelate + H(+) = L-lysine + CO2 [RHEA:15101]
